Organism: Kaistia 32K, genome GCF_016629525.1 (Alphaproteobacteria); 5 of 11 orthologous groups of one pathway present.

- ThiD, Hydroxymethylpyrimidine/phosphomethylpyrimidine kinase (COG0351; EC 2.7.1.49;EC 2.7.4.7): K32_RS08525 (WP_201403604.1, 265 aa)
  4-amino-5-hydroxymethyl-2-methylpyrimidine + ATP = 4-amino-2-methyl-5-(phosphooxymethyl)pyrimidine + ADP + H(+); 4-amino-2-methyl-5-(phosphooxymethyl)pyrimidine + ATP = 4-amino-2-methyl-5-(diphosphooxymethyl)pyrimidine + ADP
- ThiE, Thiamine monophosphate synthase (COG0352; EC 2.5.1.3): K32_RS05360 (WP_201403036.1, 214 aa), K32_RS17685 (WP_201400779.1, 223 aa)
  (1) 2-[(2R,5Z)-2-carboxy-4-methylthiazol-5(2H)-ylidene]ethyl phosphate + 4-amino-2-methyl-5-(diphosphooxymethyl)pyrimidine + 2 H(+) = thiamine phosphate + CO2 + diphosphate. (2) 2-(2-carboxy-4-methylthiazol-5-yl)ethyl phosphate + 4-amino-2-methyl-5-(diphosphooxymethyl)pyrimidine + 2 H(+) = thiamine phosphate + CO2 + diphosphate. (3) 4-methyl-5-(2-phosphooxyethyl)-thiazole + 4-amino-2-methyl-5-(diphosphooxymethyl)pyrimidine + H(+) = thiamine phosphate + diphosphate
- ThiH, 2-iminoacetate synthase ThiH (COG1060; EC 4.1.99.19): K32_RS08035 (WP_201403513.1, 803 aa)
  L-tyrosine + S-adenosyl-L-methionine + NADPH = 2-iminoacetate + 4-methylphenol + 5'-deoxyadenosine + L-methionine + NADP(+)
- ThiL, Thiamine monophosphate kinase (COG0611; EC 2.7.4.16): K32_RS09740 (WP_244669925.1, 331 aa)
  thiamine phosphate + ATP = thiamine diphosphate + ADP
- ThiM, Hydroxyethylthiazole kinase (COG2145; EC 2.7.1.50): K32_RS03935 (WP_201402772.1, 261 aa), K32_RS05355 (WP_201403035.1, 281 aa)
  5-(2-hydroxyethyl)-4-methylthiazole + ATP = 4-methyl-5-(2-phosphooxyethyl)-thiazole + ADP + H(+)
Not found in this genome: ThiC (COG0422), ThiS (COG2104), ThiI (COG0301), ThiG (COG2022), ThiN (COG1564), ThiR (COG1992)

Pathway or system: Thiamine biosynthesis.
